L-cysteine biosynthesis in Arsenicibacter rosenii

Class: Amino-acid biosynthesis. Proteins placed by automatic annotation (unreviewed entries).

Sub-pathway: L-cysteine from L-homocysteine and L-serine
Step 1 of 2: cystathionine beta-synthase (EC 4.2.1.22). Genes: BLX24_20995 (A0A1S2VEU7)
  L-homocysteine + L-serine = L,L-cystathionine + H2O [RHEA:10112]

Sub-pathway: L-cysteine from L-serine
Step 2 of 2: cysteine synthase (EC 2.5.1.47). Genes: BLX24_04460 (A0A1S2VPC5)
  O-acetyl-L-serine + hydrogen sulfide = L-cysteine + acetate [RHEA:14829]
